Organism: Mycolicibacterium smegmatis MC2 155, genome GCF_000015005.1 (Actinomycetota); 18 of 24 orthologous groups of one pathway present.

- CysG, Uroporphyrinogen-III C-methyltransferase (COG0007; EC 2.1.1.107): MSMEG_RS04650 (WP_014876920.1, 643 aa), MSMEG_RS12705 (WP_003893999.1, 402 aa)
  uroporphyrinogen III + 2 S-adenosyl-L-methionine = precorrin-2 + 2 S-adenosyl-L-homocysteine + H(+)
- CobF, Precorrin-2 methylase (COG2243; EC 2.1.1.130): MSMEG_RS18775 (WP_003895324.1, 503 aa), MSMEG_RS26735 (WP_003896950.1, 246 aa)
  precorrin-2 + S-adenosyl-L-methionine = precorrin-3A + S-adenosyl-L-homocysteine + H(+)
- CobJ, Precorrin-3B methylase (COG1010; EC 2.1.1.131): MSMEG_RS18775 (WP_003895324.1, 503 aa)
  precorrin-3B + S-adenosyl-L-methionine = precorrin-4 + S-adenosyl-L-homocysteine + 3 H(+)
- CobM, Precorrin-4 methylase (COG2875; EC 2.1.1.133;EC 2.1.1.271): MSMEG_RS18795 (WP_003895328.1, 251 aa)
  precorrin-4 + S-adenosyl-L-methionine = precorrin-5 + S-adenosyl-L-homocysteine; Co-precorrin-4 + S-adenosyl-L-methionine = Co-precorrin-5A + S-adenosyl-L-homocysteine + H(+)
- CobK, Precorrin-6x reductase (COG2099; EC 1.3.1.54): MSMEG_RS18790 (WP_014877850.1, 245 aa)
  precorrin-6B + NADP(+) = precorrin-6A + NADPH + 2 H(+)
- CobL, Precorrin-6B methylase 1 (COG2241; EC 2.1.1.132): MSMEG_RS18800 (WP_011729388.1, 394 aa)
  precorrin-6B + 2 S-adenosyl-L-methionine = precorrin-8X + 2 S-adenosyl-L-homocysteine + CO2 + 3 H(+)
- CobL, Precorrin-6B methylase 2 (COG2242; EC 2.1.1.132): MSMEG_RS18800 (WP_011729388.1, 394 aa)
  precorrin-6B + 2 S-adenosyl-L-methionine = precorrin-8X + 2 S-adenosyl-L-homocysteine + CO2 + 3 H(+)
- CobH, Precorrin-8X methylmutase CbiC/CobH (COG2082; EC 5.4.99.61): MSMEG_RS18770 (WP_003895323.1, 208 aa)
  precorrin-8X + 3 H(+) = hydrogenobyrinate
- CobB, Cobyrinic acid a,c-diamide synthase (COG1797; EC 6.3.5.9;EC6.3.5.11): MSMEG_RS12700 (WP_011728476.1, 458 aa)
  hydrogenobyrinate + 2 L-glutamine + 2 ATP + 2 H2O = hydrogenobyrinate a,c-diamide + 2 L-glutamate + 2 ADP + 2 phosphate + 2 H(+); cob(II)yrinate + 2 L-glutamine + 2 ATP + 2 H2O = cob(II)yrinate a,c diamide + 2 L-glutamate + 2 ADP + 2 phosphate + 2 H(+)
- CobN, Cobalamin biosynthesis protein CobN, Mg-chelatase (COG1429; EC 6.6.1.2): MSMEG_RS18730 (WP_011729378.1, 1211 aa)
  hydrogenobyrinate a,c-diamide + Co(2+) + ATP + H2O = cob(II)yrinate a,c diamide + ADP + phosphate + 5 H(+)
- BtuR, ATP:corrinoid adenosyltransferase (COG2109; EC 2.5.1.17): MSMEG_RS12695 (WP_003893997.1, 204 aa)
  (1) 2 cob(II)alamin + reduced [electron-transfer flavoprotein] + 2 ATP = 2 adenosylcob(III)alamin + 2 triphosphate + oxidized [electron-transfer flavoprotein] + 3 H(+). (2) 2 cob(II)yrinate a,c diamide + reduced [electron-transfer flavoprotein] + 2 ATP = 2 adenosylcob(III)yrinate a,c-diamide + 2 triphosphate + oxidized [electron-transfer flavoprotein] + 3 H(+)
- PduO, Cob(II)alamin adenosyltransferase (COG2096; EC 2.5.1.17): MSMEG_RS23780 (WP_011730200.1, 190 aa)
  (1) 2 cob(II)alamin + reduced [electron-transfer flavoprotein] + 2 ATP = 2 adenosylcob(III)alamin + 2 triphosphate + oxidized [electron-transfer flavoprotein] + 3 H(+). (2) 2 cob(II)yrinate a,c diamide + reduced [electron-transfer flavoprotein] + 2 ATP = 2 adenosylcob(III)yrinate a,c-diamide + 2 triphosphate + oxidized [electron-transfer flavoprotein] + 3 H(+)
- CobQ, Cobyric acid synthase (COG1492; EC 6.3.5.10): MSMEG_RS12555 (WP_011728453.1, 496 aa)
  adenosylcob(III)yrinate a,c-diamide + 4 L-glutamine + 4 ATP + 4 H2O = adenosylcob(III)yrate + 4 L-glutamate + 4 ADP + 4 phosphate + 4 H(+)
- CbiB, Cobalamin biosynthesis protein CobD/CbiB (COG1270; EC 6.3.1.10): MSMEG_RS20875 (WP_011729726.1, 318 aa)
  (1) (R)-1-aminopropan-2-yl phosphate + adenosylcob(III)yrate + ATP = adenosylcob(III)inamide phosphate + ADP + phosphate + H(+). (2) (R)-1-aminopropan-2-ol + adenosylcob(III)yrate + ATP = adenosylcob(III)inamide + ADP + phosphate + H(+)
- CobU, Adenosyl cobinamide kinase/adenosyl cobinamide phosphate guanylyltransferase (COG2087; EC 2.7.7.62;EC 2.7.1.156): MSMEG_RS20685 (WP_014877991.1, 179 aa)
  adenosylcob(III)inamide phosphate + GTP + H(+) = adenosylcob(III)inamide-GDP + diphosphate; (1) adenosylcob(III)inamide + GTP = adenosylcob(III)inamide phosphate + GDP + H(+). (2) adenosylcob(III)inamide + ATP = adenosylcob(III)inamide phosphate + ADP + H(+)
- CobS, Cobalamin synthase CobS (adenosylcobinamide-GDP ribazoletransferase) (COG0368; EC 2.7.8.26): MSMEG_RS20695 (WP_011729695.1, 241 aa)
  (1) alpha-ribazole + adenosylcob(III)inamide-GDP = adenosylcob(III)alamin + GMP + H(+). (2) alpha-ribazole 5'-phosphate + adenosylcob(III)inamide-GDP = adenosylcob(III)alamin 5'-phosphate + GMP + H(+)
- SirB, Sirohydrochlorin ferrochelatase (COG2138; EC 4.99.1.3): MSMEG_RS02110 (WP_003891750.1, 231 aa), MSMEG_RS21865 (WP_014878057.1, 243 aa)
  (1) Co-sirohydrochlorin + 2 H(+) = sirohydrochlorin + Co(2+). (2) Co-precorrin-2 + 3 H(+) = precorrin-2 + Co(2+)
- CobT, NaMN:DMB phosphoribosyltransferase (COG2038; EC 2.4.2.21): MSMEG_RS20690 (WP_011729694.1, 351 aa)
  5,6-dimethylbenzimidazole + nicotinate beta-D-ribonucleotide = alpha-ribazole 5'-phosphate + nicotinate + H(+)
Not found in this genome: CobT2 (COG4547), CobY (COG2266), CbiK (COG4822), CbiG (COG2073), CbiD (COG1903), CbiZ (COG1865)

Pathway or system: Cobalamine/B12 biosynthesis.
